Path2Models BMID000000140280: alpha-Linolenic acid metabolism
Organism: Mycobacterium intracellulare MOTT-64
3 reactions and 1 gene.
The model assigns no subsystems; reactions are grouped by the KEGG pathway of their KEGG reaction, so a group may be only a fragment of its pathway. Arrows are two-way because the pipeline did not curate directions.

- FADH2 + OPC4-trans-2-enoyl-CoA <-> OPC4-CoA + FAD in the intracellular. R07896 (EC 1.3.3.6), encoded by OCQ_RS09455 [OCQ_19190].
- FADH2 + OPC6-trans-2-enoyl-CoA <-> OPC6-CoA + FAD in the intracellular. R07892 (EC 1.3.3.6), encoded by OCQ_RS09455 [OCQ_19190].
- FADH2 + OPC8-trans-2-enoyl-CoA <-> OPC8-CoA + FAD in the intracellular. R07888 (EC 1.3.3.6), encoded by OCQ_RS09455 [OCQ_19190].